Vitamin B2 metabolism in Klebsiella pneumoniae CHS222
Subsystem of AGORA2 Klebsiella pneumoniae CHS222, a genome-scale metabolic model of Klebsiella pneumoniae CHS222, version 2.01. It holds 13 reactions and 13 genes.
Reactions are grouped by the subsystem they have in other AGORA2 strains.

reaction | equation | compartment | EC | gene rule | PMID
3,4-Dihydroxy-2-butanone-4-phosphate synthase | D-ribulose 5-phosphate(2-) -> 3,4-dihydroxy-2-butanone 4-phosphate + Formate + proton | cytoplasm | 4.1.99.12 | Klebsiella_pneumoniae_CHS222__.RAST.CDS.4896 and Klebsiella_pneumoniae_CHS222__.RAST.CDS.2013 | -
riboflavin synthase | 4-(1-D-Ribitylamino)-5-aminouracil + 3,4-dihydroxy-2-butanone 4-phosphate -> 6,7-Dimethyl-8-(1-D-ribityl)lumazine + 2 Water + hydrogenphosphate | cytoplasm | 2.5.1.9 | Klebsiella_pneumoniae_CHS222__.RAST.CDS.3836 | -
riboflavin synthase | 2 6,7-Dimethyl-8-(1-D-ribityl)lumazine -> 4-(1-D-Ribitylamino)-5-aminouracil + Riboflavin | cytoplasm | 2.5.1.9 | Klebsiella_pneumoniae_CHS222__.RAST.CDS.257 | -
Riboflavin Kinase | ATP + Riboflavin -> ADP + FMN + proton | cytoplasm | 2.7.1.26 | Klebsiella_pneumoniae_CHS222__.RAST.CDS.3462 and Klebsiella_pneumoniae_CHS222__.RAST.CDS.3462 | -
FMN Adenylyltransferase | ATP + FMN + proton -> Flavin adenine dinucleotide oxidized + Diphosphate | cytoplasm | 2.7.7.2 | Klebsiella_pneumoniae_CHS222__.RAST.CDS.3462 and Klebsiella_pneumoniae_CHS222__.RAST.CDS.3462 | -
FMN reductase | FMN + proton + Nicotinamide adenine dinucleotide - reduced -> Reduced FMN + Nicotinamide adenine dinucleotide | cytoplasm | 1.5.1.29 | Klebsiella_pneumoniae_CHS222__.RAST.CDS.4584 | -
Ferroxidase | 4 Fe2+ + 4 proton + O2 -> 4 Fe3+ + 2 Water | cytoplasm | 1.16.3.1 | Klebsiella_pneumoniae_CHS222__.RAST.CDS.4398 | -
GTP cyclohydrolase II | GTP + 3 Water -> 2,5-Diamino-6-hydroxy-4-(5-phosphoribosylamino)-pyrimidine + Formate + 2 proton + Diphosphate | cytoplasm | 3.5.4.25 | Klebsiella_pneumoniae_CHS222__.RAST.CDS.4896 | -
diaminohydroxyphosphoribosylaminopyrimidine deaminase | 2,5-Diamino-6-hydroxy-4-(5-phosphoribosylamino)-pyrimidine + Water + proton -> 5-Amino-6-(5-phosphoribosylamino)uracil + Ammonium | cytoplasm | 3.5.4.26 | Klebsiella_pneumoniae_CHS222__.RAST.CDS.3835 and Klebsiella_pneumoniae_CHS222__.RAST.CDS.3835 | -
5-amino-6-(5-phosphoribosylamino)uracil reductase | 5-Amino-6-(5-phosphoribosylamino)uracil + proton + Nicotinamide adenine dinucleotide phosphate - reduced -> 5-Amino-6-(5-phosphoribitylamino)uracil + Nicotinamide adenine dinucleotide phosphate | cytoplasm | 1.1.1.193 | Klebsiella_pneumoniae_CHS222__.RAST.CDS.3835 | -
pyrimidine phosphatase | 5-Amino-6-(5-phosphoribitylamino)uracil + Water -> 4-(1-D-Ribitylamino)-5-aminouracil + hydrogenphosphate | cytoplasm | 3.1.3.- | - | -
GTP diphosphokinase | ATP + GTP -> AMP + Guanosine 3-diphosphate 5-triphosphate + proton | cytoplasm | 2.7.6.5 | Klebsiella_pneumoniae_CHS222__.RAST.CDS.1632 or Klebsiella_pneumoniae_CHS222__.RAST.CDS.2584 | -
5-Nucleotidase (dTMP) | Water + NMN -> hydrogenphosphate + N-Ribosylnicotinamide | cytoplasm | 3.1.3.35, 3.1.3.5, 3.1.3.89 | Klebsiella_pneumoniae_CHS222__.RAST.CDS.3934 or Klebsiella_pneumoniae_CHS222__.RAST.CDS.2822 or Klebsiella_pneumoniae_CHS222__.RAST.CDS.3013 | -

Genes: Klebsiella_pneumoniae_CHS222__.RAST.CDS.3835, Klebsiella_pneumoniae_CHS222__.RAST.CDS.4896, Klebsiella_pneumoniae_CHS222__.RAST.CDS.2013, Klebsiella_pneumoniae_CHS222__.RAST.CDS.4398, Klebsiella_pneumoniae_CHS222__.RAST.CDS.3462, Klebsiella_pneumoniae_CHS222__.RAST.CDS.4584, Klebsiella_pneumoniae_CHS222__.RAST.CDS.1632, Klebsiella_pneumoniae_CHS222__.RAST.CDS.2584, Klebsiella_pneumoniae_CHS222__.RAST.CDS.3934, Klebsiella_pneumoniae_CHS222__.RAST.CDS.2822, Klebsiella_pneumoniae_CHS222__.RAST.CDS.3013, Klebsiella_pneumoniae_CHS222__.RAST.CDS.3836, Klebsiella_pneumoniae_CHS222__.RAST.CDS.257